AMP biosynthesis via de novo pathway in Loa loa

Class: Purine metabolism. Proteins placed by automatic annotation (unreviewed entries).

Sub-pathway: AMP from IMP
Step 1 of 2: adenylosuccinate synthase (EC 6.3.4.4). Genes: LOAG_01402 (A0A1I7VSG4)
  IMP + L-aspartate + GTP = N(6)-(1,2-dicarboxyethyl)-AMP + GDP + phosphate + 2 H(+) [RHEA:15753]

Not placed at a step:
Other members. Genes: LOAG_07404 (A0A1I7VCP2)
